Protein lipoylation via endogenous pathway in Aotus nancymaae

Class: Protein modification. Proteins placed by automatic annotation (unreviewed entries).

Sub-pathway: protein N(6)-(lipoyl)lysine from octanoyl-[acyl-carrier-protein]
Step 1 of 2: lipoyl(octanoyl) transferase (EC 2.3.1.181). Genes: ENSANAG00000020663.1 (A0A2K5C8T1), ENSANAG00000026317.1 (A0A2K5D7H3)
  octanoyl-[ACP] + L-lysyl-[protein] = N(6)-octanoyl-L-lysyl-[protein] + holo-[ACP] + H(+) [RHEA:17665]
Step 2 of 2: lipoyl synthase (EC 2.8.1.8). Genes: LIAS (A0A2K5E897)
  [[Fe-S] cluster scaffold protein carrying a second [4Fe-4S](2+) cluster] + N(6)-octanoyl-L-lysyl-[protein] + 2 oxidized [2Fe-2S]-[ferredoxin] + 2 S-adenosyl-L-methionine + 4 H(+) = [[Fe-S] cluster scaffold protein] + N(6)-[(R)-dihydrolipoyl]-L-lysyl-[protein] + 4 Fe(3+) + 2 hydrogen sulfide + 2 5'-deoxyadenosine + 2 L-methionine + 2 reduced [2Fe-2S]-[ferredoxin] [RHEA:16585]
